Organism: Horornis vulcanius. Proteins placed by automatic annotation (unreviewed entries).

Sub-pathway: (R)-mevalonate from acetyl-CoA
Step 2 of 3: hydroxymethylglutaryl-CoA synthase (EC 2.3.3.10). Genes: Hmgcs1 (HORVUL_R03101, A0A7L3M6U8), Hmgcs2 (HORVUL_R08310, A0A7L3MXE9)
  acetoacetyl-CoA + acetyl-CoA + H2O = (3S)-3-hydroxy-3-methylglutaryl-CoA + CoA + H(+) [RHEA:10188]

Pathway: (R)-mevalonate biosynthesis (metabolic intermediate biosynthesis) in Horornis vulcanius.
